Organism: Setaria viridis
Source: MapMan bin assignment (PLAZA 5.0)

Genes assigned to this bin (5):
LOC117834295, LOC117837969, LOC117849807, Sevir.2G310801, LOC117845304

MapMan bin: Protein biosynthesis > aminoacyl-tRNA synthetase activities > valine-tRNA ligase
Identifier: 17.2.22
Parent bin: Protein biosynthesis > aminoacyl-tRNA synthetase activities
